Mycolic acid biosynthesis - Aequorivita sublithincola
KEGG pathway asl00074
Organism: Aequorivita sublithincola (Prokaryotes > Bacteria > Bacteroidota > Aequorivita)
Derived from the reference map by orthology, which does not show that the pathway is active here.
Class: Metabolism > Lipid metabolism

Reactions
* Malonyl-CoA + Acyl-carrier protein => Malonyl-[acyl-carrier protein]. Malonyl-CoA + Acyl-carrier protein <=> CoA + Malonyl-[acyl-carrier protein] (R01626, EC 2.3.1.39). Catalysed by [acyl-carrier-protein] S-malonyltransferase: Aeqsu_0720.

Other genes on the map
* Aeqsu_0921: acyl carrier protein [K02078]
* Aeqsu_0935: acyl carrier protein [K02078]
* Aeqsu_1077: acyl carrier protein [K02078]
* Aeqsu_2708: acyl carrier protein [K02078]
* Aeqsu_1101: acyl-(acyl-carrier-protein) desaturase [K03921; EC 1.14.19.2, 1.14.19.11, 1.14.19.26]
